MetaCyc:adenosine ribonucleotides de novo biosynthesis in Adiantum capillus-veneris
Subsystem of Model Exported from COBRA Toolbox (emilpaulitz/PCM), a genome-scale metabolic model of Adiantum capillus-veneris. It holds 3 reactions and 1 gene.

1. IMP_L-Aspartate ligase, EC 6.3.4.4
   Guanosine triphosphate + Aspartate + Inosine 5-Monophosphate → Orthophosphate + Guanosine diphosphate + 2 H+, proton + adenylo-succinate  (chloroplast)

2. N6-(1,2-dicarboxyethyl)AMP AMP-lyase (fumarate-forming), EC 4.3.2.2
   adenylo-succinate → Adenosine 5-monophosphate + Fumarate  (chloroplast)

3. ATP:AMP phosphotransferase, EC 2.7.4.3
   Adenosine 5-triphosphate + Adenosine 5-monophosphate ⇌ 2 Adenosine 5-diphosphate  (chloroplast)
   Genes: AMK2